Selenocysteinyl-tRNA(Sec) biosynthesis in Spiroplasma corruscae

Class: Aminoacyl-tRNA biosynthesis. Proteins placed by automatic annotation (unreviewed entries).

Sub-pathway: L-seryl-tRNA(Sec) from L-serine and tRNA(Sec)
Step 1 of 1: serine--tRNA ligase (EC 6.1.1.11). Genes: serS (SCORR_v1c08460, A0A222EQ02)
  tRNA(Sec) + L-serine + ATP = L-seryl-tRNA(Sec) + AMP + diphosphate + H(+) [RHEA:42580]
  tRNA(Ser) + L-serine + ATP = L-seryl-tRNA(Ser) + AMP + diphosphate + H(+) [RHEA:12292]
